Menaquinone biosynthesis in Marinobacter flavimaris

Class: Quinol/quinone metabolism. Proteins placed by automatic annotation (unreviewed entries).

Sub-pathway: menaquinol from 1,4-dihydroxy-2-naphthoate
Step 2 of 2: demethylmenaquinone methyltransferase (EC 2.1.1.163); 2-methoxy-6-polyprenyl-1,4-benzoquinol methylase (EC 2.1.1.201). Genes: ubiE (DXI23_11955, A0A3D8H1C9)
  a 2-demethylmenaquinol + S-adenosyl-L-methionine = a menaquinol + S-adenosyl-L-homocysteine + H(+) [RHEA:42640]
  a 2-methoxy-6-(all-trans-polyprenyl)benzene-1,4-diol + S-adenosyl-L-methionine = a 5-methoxy-2-methyl-3-(all-trans-polyprenyl)benzene-1,4-diol + S-adenosyl-L-homocysteine + H(+) [RHEA:28286]

Not placed at a step:
Member: 1,4-dihydroxy-2-naphthoyl-CoA synthase (EC 4.1.3.36). Genes: menB (DXI23_19265, A0A3D8GXX1), menB (DXI23_07600, A0A3D8H4C1)
  2-succinylbenzoyl-CoA + H(+) = 1,4-dihydroxy-2-naphthoyl-CoA + H2O [RHEA:26562]
Other members. Genes: DXI23_13990 (A0A3D8H0R6)
